Organism: Lysobacter enzymogenes. Proteins placed by automatic annotation (unreviewed entries).

Sub-pathway: CDP-diacylglycerol from sn-glycerol 3-phosphate
Step 1 of 3: glycerol-3-phosphate 1-O-acyltransferase (EC 2.3.1.15). Genes: plsB (GLE_0106, A0A0S2DA88)
  sn-glycerol 3-phosphate + an acyl-CoA = a 1-acyl-sn-glycero-3-phosphate + CoA [RHEA:15325]
Step 3 of 3: phosphatidate cytidylyltransferase (EC 2.7.7.41). Genes: GLE_3376 (A0A0S2DJQ9)
  a 1,2-diacyl-sn-glycero-3-phosphate + CTP + H(+) = a CDP-1,2-diacyl-sn-glycerol + diphosphate [RHEA:16229]

Pathway: CDP-diacylglycerol biosynthesis (phospholipid metabolism) in Lysobacter enzymogenes.
